Pathway: Homologous recombination - Rhodoferax saidenbachensis
KEGG pathway rsb03440
Organism: Rhodoferax saidenbachensis (Prokaryotes > Bacteria > Betaproteobacteria > Rhodoferax)
Derived from the reference map by orthology, which does not show that the pathway is active here.
Only part of this genome's gene assignments is listed here.
Class: Genetic Information Processing > Replication and repair

Homologous recombination (HR) is essential for the accurate repair of DNA double-strand breaks (DSBs), potentially lethal lesions. HR takes place in the late S-G2 phase of the cell cycle and involves the generation of a single-stranded region of DNA, followed by strand invasion, formation of a Holliday junction, DNA synthesis using the intact strand as a template, branch migration and resolution. It is investigated that RecA/Rad51 family proteins play a central role. The breast cancer susceptibility protein Brca2 and the RecQ helicase BLM (Bloom syndrome mutated) are tumor suppressors that maintain genome integrity, at least in part, through HR.

Genes:
* RS694_17160: crossover junction endodeoxyribonuclease RuvC [K01159; EC 3.1.21.10]
* RS694_08635: replicative DNA helicase [K02314; EC 5.6.2.3]
* RS694_10080: DNA polymerase III subunit chi [K02339; EC 2.7.7.7]
* RS694_07430: DNA polymerase III, subunit gamma and tau [K02343; EC 2.7.7.7]
* RS694_19565: DNA topoisomerase III [K03169; EC 5.6.2.1]
* RS694_01025: DNA helicase RecQ [K03654; EC 5.6.2.4]
* RS694_07400: hypothetical protein [K16899; EC 5.6.2.4, 3.1.-.-]
